A KEGG organism pathway
Organism: Candidatus Minimicrobia vallesae (Prokaryotes > Bacteria > Bacteria incertae sedis > Minimicrobia)
Derived from the reference map by orthology, which does not show that the pathway is active here.

[Reactions]
* di-trans,poly-cis-Undecaprenyl diphosphate => di-trans,poly-cis-Undecaprenyl phosphate. di-trans,poly-cis-Undecaprenyl diphosphate + H2O <=> di-trans,poly-cis-Undecaprenyl phosphate + Orthophosphate (R05627, EC 3.6.1.27). Catalysed by undecaprenyl-diphosphatase: KOY49_01290; undecaprenyl-diphosphatase: KOY49_03300.
* UDP-D-galactose + alpha-Glc-DAG => GalGlc-DAG. UDP-D-galactose + alpha-Glc-DAG <=> UDP + GalGlc-DAG (R12903, EC 2.4.1.-). Catalysed by 1,2-diacylglycerol-3-alpha-glucose alpha-1,2-galactosyltransferase: KOY49_01810.

[Compounds on the reference map, across all species]
UDP-N-acetyl-alpha-D-glucosamine; Choline; D-Alanine; CDP-choline; Phosphatidylglycerol; CDP-glycerol; Choline phosphate; 1,2-Diacyl-sn-glycerol; CDP-ribitol; di-trans,poly-cis-Undecaprenyl diphosphate; UDP-2-acetamido-4-dehydro-2,6-dideoxyglucose; di-trans,poly-cis-Undecaprenyl phosphate; N-Acetyl-beta-D-mannosaminyl-(1->4)-N-acetyl-alpha-D-glucosaminyl-diphospho-ditrans,octacis-undecaprenol; UDP-D-glucose; UDP-D-galactose; UDP-N-acetyl-D-glucosamine; UDP-N-acetyl-D-galactosamine; UDP-N-acetyl-D-mannosamine; beta-GlcNAc-P-undecaprenol; N-Acetyl-alpha-D-glucosaminyl-diphospho-ditrans,octacis-undecaprenol; 4-O-[(2R)-1-Glycerophospho]-N-acetyl-beta-D-mannosaminyl-(1->4)-N-acetyl-alpha-D-glucosaminyl-diphospho-ditrans,octacis-undecaprenol; PolyGroP-WTA; alpha-Glycosylated WTA; Und-PP-GlcNAc-ManNAc-GroP-RboP; PolyRboP-WTA; beta-Glycosylated WTA; (Ala)1 (Glc)1 (GlcNAc)1 (Gro)1 (ManNAc)1 (Rib-ol)2 (*)1 (P)3 (PP-Und)1; (GlcNAc)1 (Gro)2 (ManNAc)1 (P)2 (PP-Und)1; (GlcNAc)1 (Gro)2 (ManNAc)1 (Rib-ol)1 (*)1 (P)3 (PP-Und)1; alpha-O-GlcNAcylated WTA; (Ala)1 (GlcNAc)2 (Gro)2 (ManNAc)1 (Rib-ol)1 (*)1 (P)3 (PP-Und)1; beta-O-GlcNAcylated WTA; (Ala)1 (GlcNAc)2 (Gro)2 (ManNAc)1 (Rib-ol)1 (*)1 (P)3 (PP-Und)1; (GlcNAc)2 (Gro)2 (ManNAc)1 (Rib-ol)1 (*)1 (P)3 (PP-Und)1; (Ala)1 (GlcNAc)2 (Gro)2 (ManNAc)1 (Rib-ol)1 (*)1 (P)3 (PP-Und)1; (Ala)1 (Glc)1 (GlcNAc)1 (Gro)2 (ManNAc)1 (*)1 (P)2 (PP-Und)1; beta-Glc-DAG; Glc2-DAG; GroP-Glc2DAG; Polyglycerolphosphate lipoteichoic acid; (DAG)1 (Glc)2 (GlcNAc)1 (Gro)2 (*)1 (P)2; (Ala)1 (DAG)1 (Glc)2 (GlcNAc)1 (Gro)2 (*)1 (P)2; alpha-Glc-DAG; GalGlc-DAG; GroP-Gal-Glc-DAG; Polyglycerolphosphate lipoteichoic acid; Und-P-Gal; (DAG)1 (Gal)2 (Glc)1 (Gro)2 (*)1 (P)2; (Ala)1 (DAG)1 (Gal)2 (Glc)1 (Gro)2 (*)1 (P)2; UDP-AATGal; (FucNAc4N)1 (PP-Und)1; (FucNAc4N)1 (Glc)1 (PP-Und)1; (FucNAc4N)1 (Glc)1 (Rib-ol)1 (P)1 (PP-Und)1; (FucNAc4N)1 (GalNAc)1 (Glc)1 (Rib-ol)1 (P)1 (PP-Und)1; (FucNAc4N)1 (GalNAc)2 (Glc)1 (Rib-ol)1 (P)1 (PP-Und)1; (Cho)1 (FucNAc4N)1 (GalNAc)2 (Glc)1 (Rib-ol)1 (P)2 (PP-Und)1; (Cho)2 (FucNAc4N)1 (GalNAc)2 (Glc)1 (Rib-ol)1 (P)3 (PP-Und)1; (Cho)4 (FucNAc4N)2 (GalNAc)4 (Glc)2 (Rib-ol)2 (*)1 (P)6 (PP-Und)1; (Cho)4 (DAG)1 (FucNAc4N)2 (GalNAc)4 (Glc)3 (Rib-ol)2 (*)1 (P)6

The pathway described above: Teichoic acid biosynthesis - Candidatus Minimicrobia vallesae
KEGG pathway mvl00552
Class: Metabolism > Glycan biosynthesis and metabolism

Teichoic acids (TAs) are a class of cell surface glycopolymers found in the cell wall of Gram-positive bacteria. They are anionic polymers consisting of glycerol phosphate (GroP) or ribitol phosphate (RboP) repeat units linked by phosphodiester bonds. There are two types of teichoic acids: wall teichoic acid (WTA), which is attached to peptidoglycan by a disaccharide linkage unit, and lipoteichoic acid (LTA), which is attached to the plasma membrane by the Glc-DAG anchor. The repat units of both WTA and LTA may further be modified by glycosyl residues and/or D-alanine esters, generating structural variations.
